# Degradation of flavonoids - Rickettsia slovaca D-CWPP
KEGG pathway rsw00946
Organism: Rickettsia slovaca D-CWPP (Prokaryotes > Bacteria > Alphaproteobacteria > Rickettsia)
Derived from the reference map by orthology, which does not show that the pathway is active here.
Class: Metabolism > Biosynthesis of other secondary metabolites

Flavonoids are polyphenolic compounds with the C6-C3-C6 skeleton structure. Natural flavonoids, including their O-glycoside and C-glycoside forms, are synthesized as plant secondary metabolites and thus ubiquitously found in foods of plant origin. Because of the potential health benefits of dietary flavonoids, there has been much interest in characterizing the involvement of gut microbiome and identifying key metabolites and their interactions. For example, equol metabolized from soy products is known to have estrogenic activity.

## Reactions
Daidzin => Daidzein. Daidzin + H2O <=> Daidzein + beta-D-Glucose (R13051, EC 3.2.1.21). Catalysed by beta-glucosidase: MC3_06015.
Genistin => Genistein. Genistin + H2O <=> Genistein + beta-D-Glucose (R13052, EC 3.2.1.21). Catalysed by beta-glucosidase: MC3_06015.
Isoquercitrin => Quercetin. Isoquercitrin + H2O <=> Quercetin + beta-D-Glucose (R13065, EC 3.2.1.21). Catalysed by beta-glucosidase: MC3_06015.
Naringenin 7-O-beta-D-glucoside => Naringenin. Naringenin 7-O-beta-D-glucoside + H2O <=> Naringenin + beta-D-Glucose (R13081, EC 3.2.1.21). Catalysed by beta-glucosidase: MC3_06015.
